Lipoic acid metabolism - Streptomyces profundus
KEGG pathway sprf00785
Organism: Streptomyces profundus (Prokaryotes > Bacteria > Actinomycetota > Streptomyces)
Genes are placed on KEGG's reference pathway by orthology. The organism may not use every step.
Class: Metabolism > Metabolism of cofactors and vitamins

[Pyruvate oxidation, pyruvate => acetyl-CoA (module M00307, complete in this genome)]
Step 1: Pyruvate + Thiamin diphosphate => 2-(alpha-Hydroxyethyl)thiamine diphosphate. Pyruvate + Thiamin diphosphate <=> 2-(alpha-Hydroxyethyl)thiamine diphosphate + CO2 (R00014, EC 1.2.4.1). Catalysed by pyruvate dehydrogenase E1 component: aceE (K4G22_22805), K4G22_30250.
Step 2: 2-(alpha-Hydroxyethyl)thiamine diphosphate + Enzyme N6-(lipoyl)lysine <=> [Dihydrolipoyllysine-residue acetyltransferase] S-acetyldihydrolipoyllysine + Thiamin diphosphate (R03270, EC 1.2.4.1). Catalysed by pyruvate dehydrogenase E1 component: aceE, K4G22_30250.
Step 3: [Dihydrolipoyllysine-residue acetyltransferase] S-acetyldihydrolipoyllysine => Acetyl-CoA + Enzyme N6-(dihydrolipoyl)lysine. Acetyl-CoA + Enzyme N6-(dihydrolipoyl)lysine <=> CoA + [Dihydrolipoyllysine-residue acetyltransferase] S-acetyldihydrolipoyllysine (R02569, EC 2.3.1.12). Catalysed by pyruvate dehydrogenase E2 component (dihydrolipoyllysine-residue acetyltransferase): sucB (K4G22_05580).
* Alternative to steps 1-3: Pyruvate => Acetyl-CoA. Pyruvate + CoA + NAD+ <=> Acetyl-CoA + CO2 + NADH + H+ (R00209, EC 1.2.1.104). Catalysed by pyruvate dehydrogenase E1 component: aceE, K4G22_30250; dihydrolipoyl dehydrogenase: lpdA (K4G22_05575), lpdA (K4G22_16400); pyruvate dehydrogenase E2 component (dihydrolipoyllysine-residue acetyltransferase): sucB.
Step 4: Enzyme N6-(dihydrolipoyl)lysine <=> Enzyme N6-(lipoyl)lysine. Enzyme N6-(dihydrolipoyl)lysine + NAD+ <=> Enzyme N6-(lipoyl)lysine + NADH + H+ (R07618, EC 1.8.1.4). Catalysed by dihydrolipoyl dehydrogenase: lpdA.

[Lipoic acid biosynthesis, plants and bacteria, octanoyl-ACP => dihydrolipoyl-E2/H (module M00881, complete in this genome)]
Step 1: Octanoyl-[acp] => [Lipoyl-carrier protein E2]-N6-octanoyl-L-lysine. Octanoyl-[acp] + Lipoyl-carrier protein E2 <=> [Lipoyl-carrier protein E2]-N6-octanoyl-L-lysine + Acyl-carrier protein (R12427, EC 2.3.1.181). Catalysed by lipoyl(octanoyl) transferase: lipB (K4G22_05635).
Step 2: [Lipoyl-carrier protein E2]-N6-octanoyl-L-lysine => Enzyme N6-(dihydrolipoyl)lysine. [Lipoyl-carrier protein E2]-N6-octanoyl-L-lysine + [Fe-S] cluster scaffold protein carrying a [4Fe-4S]2+ cluster + 2 S-Adenosyl-L-methionine + 2 Reduced [2Fe-2S] ferredoxin + 8 H+ <=> Enzyme N6-(dihydrolipoyl)lysine + [Fe-S] cluster scaffold protein + 2 Hydrogen sulfide + 4 Fe2+ + 2 L-Methionine + 2 5'-Deoxyadenosine + 2 Oxidized [2Fe-2S] ferredoxin (R12423, EC 2.8.1.8). Catalysed by lipoyl synthase: lipA (K4G22_05640).
Step 3: From the substrate of step 1: Octanoyl-[acp] => [Glycine cleavage system H]-N6-octanoyl-L-lysine. Octanoyl-[acp] + Glycine cleavage system H <=> [Glycine cleavage system H]-N6-octanoyl-L-lysine + Acyl-carrier protein (R12428, EC 2.3.1.181). Catalysed by lipoyl(octanoyl) transferase: lipB.
Step 4: [Glycine cleavage system H]-N6-octanoyl-L-lysine => Dihydrolipoylprotein. [Glycine cleavage system H]-N6-octanoyl-L-lysine + [Fe-S] cluster scaffold protein carrying a [4Fe-4S]2+ cluster + 2 S-Adenosyl-L-methionine + 2 Reduced [2Fe-2S] ferredoxin + 8 H+ <=> Dihydrolipoylprotein + [Fe-S] cluster scaffold protein + 2 Hydrogen sulfide + 4 Fe2+ + 2 L-Methionine + 2 5'-Deoxyadenosine + 2 Oxidized [2Fe-2S] ferredoxin (R12424, EC 2.8.1.8). Catalysed by lipoyl synthase: lipA.

[Glycine cleavage system (module M00621, complete in this genome)]
Step 1: Glycine + Lipoylprotein <=> [Protein]-S8-aminomethyldihydrolipoyllysine + CO2 (R03425, EC 1.4.4.2). Catalysed by glycine cleavage system P protein (glycine dehydrogenase): gcvP (K4G22_00615).
Step 2: [Protein]-S8-aminomethyldihydrolipoyllysine + Tetrahydrofolate <=> Dihydrolipoylprotein + 5,10-Methylenetetrahydrofolate + Ammonia (R04125, EC 2.1.2.10). Catalysed by glycine cleavage system T protein (aminomethyltransferase): gcvT (K4G22_23485).
Step 3: Dihydrolipoylprotein <=> Lipoylprotein. Dihydrolipoylprotein + NAD+ <=> Lipoylprotein + NADH + H+ (R03815, EC 1.8.1.4). Catalysed by dihydrolipoyl dehydrogenase: lpdA.
Step 4: From the substrate of step 2: Glycine + Tetrahydrofolate => Ammonia + 5,10-Methylenetetrahydrofolate. Glycine + Tetrahydrofolate + NAD+ <=> 5,10-Methylenetetrahydrofolate + Ammonia + CO2 + NADH + H+ (R01221, EC 1.4.1.27). Catalysed by glycine cleavage system P protein (glycine dehydrogenase): gcvP; dihydrolipoyl dehydrogenase: lpdA; glycine cleavage system T protein (aminomethyltransferase): gcvT; glycine cleavage system H protein: gcvH (K4G22_23480).

[Further reactions]
* Links Enzyme N6-(dihydrolipoyl)lysine + 2-Methylpropanoyl-CoA and [Dihydrolipoyllysine-residue (2-methylpropanoyl)transferase] S-(2-methylpropanoyl)dihydrolipoyllysine. 2-Methylpropanoyl-CoA + Enzyme N6-(dihydrolipoyl)lysine <=> CoA + [Dihydrolipoyllysine-residue (2-methylpropanoyl)transferase] S-(2-methylpropanoyl)dihydrolipoyllysine (R02662, EC 2.3.1.168). Catalysed by 2-oxoisovalerate dehydrogenase E2 component (dihydrolipoyl transacylase): K4G22_15465, K4G22_30735, K4G22_31415.
* Links Enzyme N6-(dihydrolipoyl)lysine + (S)-2-Methylbutanoyl-CoA and [Dihydrolipoyllysine-residue (2-methylpropanoyl)transferase] S-(2-methylbutanoyl)dihydrolipoyllysine. (S)-2-Methylbutanoyl-CoA + Enzyme N6-(dihydrolipoyl)lysine <=> CoA + [Dihydrolipoyllysine-residue (2-methylpropanoyl)transferase] S-(2-methylbutanoyl)dihydrolipoyllysine (R03174, EC 2.3.1.168). Catalysed by 2-oxoisovalerate dehydrogenase E2 component (dihydrolipoyl transacylase): K4G22_15465, K4G22_30735, K4G22_31415.
* Links Enzyme N6-(dihydrolipoyl)lysine + 3-Methylbutanoyl-CoA and [Dihydrolipoyllysine-residue (2-methylpropanoyl)transferase] S-(3-methylbutanoyl)dihydrolipoyllysine. 3-Methylbutanoyl-CoA + Enzyme N6-(dihydrolipoyl)lysine <=> CoA + [Dihydrolipoyllysine-residue (2-methylpropanoyl)transferase] S-(3-methylbutanoyl)dihydrolipoyllysine (R04097, EC 2.3.1.168). Catalysed by 2-oxoisovalerate dehydrogenase E2 component (dihydrolipoyl transacylase): K4G22_15465, K4G22_30735, K4G22_31415.
* 2-Oxoglutarate + Thiamin diphosphate => 3-Carboxy-1-hydroxypropyl-ThPP. 2-Oxoglutarate + Thiamin diphosphate <=> 3-Carboxy-1-hydroxypropyl-ThPP + CO2 (R00621, EC 1.2.4.2). Catalysed by multifunctional 2-oxoglutarate metabolism enzyme: K4G22_08275.
* 3-Carboxy-1-hydroxypropyl-ThPP + Enzyme N6-(lipoyl)lysine <=> [Dihydrolipoyllysine-residue succinyltransferase] S-succinyldihydrolipoyllysine + Thiamin diphosphate (R03316, EC 1.2.4.2). Catalysed by multifunctional 2-oxoglutarate metabolism enzyme: K4G22_08275.
* Links Thiamin diphosphate + 3-Methyl-2-oxobutanoic acid and 2-Methyl-1-hydroxypropyl-ThPP. 3-Methyl-2-oxobutanoic acid + Thiamin diphosphate <=> 2-Methyl-1-hydroxypropyl-ThPP + CO2 (R07599, EC 1.2.4.4). Catalysed by 2-oxoisovalerate dehydrogenase E1 component subunit alpha: pdhA (K4G22_15455), pdhA (K4G22_30745), pdhA (K4G22_31425); 2-oxoisovalerate dehydrogenase E1 component subunit beta: K4G22_15460, K4G22_30740, K4G22_31420.
* Links 2-Methyl-1-hydroxypropyl-ThPP + Enzyme N6-(lipoyl)lysine and Thiamin diphosphate + [Dihydrolipoyllysine-residue (2-methylpropanoyl)transferase] S-(2-methylpropanoyl)dihydrolipoyllysine. 2-Methyl-1-hydroxypropyl-ThPP + Enzyme N6-(lipoyl)lysine <=> [Dihydrolipoyllysine-residue (2-methylpropanoyl)transferase] S-(2-methylpropanoyl)dihydrolipoyllysine + Thiamin diphosphate (R07600, EC 1.2.4.4). Catalysed by 2-oxoisovalerate dehydrogenase E1 component subunit alpha: pdhA; 2-oxoisovalerate dehydrogenase E1 component subunit beta: K4G22_15460, K4G22_30740, K4G22_31420.
* Links Thiamin diphosphate + 4-Methyl-2-oxopentanoate and 3-Methyl-1-hydroxybutyl-ThPP. 4-Methyl-2-oxopentanoate + Thiamin diphosphate <=> 3-Methyl-1-hydroxybutyl-ThPP + CO2 (R07601, EC 1.2.4.4). Catalysed by 2-oxoisovalerate dehydrogenase E1 component subunit alpha: pdhA; 2-oxoisovalerate dehydrogenase E1 component subunit beta: K4G22_15460, K4G22_30740, K4G22_31420.
* Links 3-Methyl-1-hydroxybutyl-ThPP + Enzyme N6-(lipoyl)lysine and Thiamin diphosphate + [Dihydrolipoyllysine-residue (2-methylpropanoyl)transferase] S-(3-methylbutanoyl)dihydrolipoyllysine. 3-Methyl-1-hydroxybutyl-ThPP + Enzyme N6-(lipoyl)lysine <=> [Dihydrolipoyllysine-residue (2-methylpropanoyl)transferase] S-(3-methylbutanoyl)dihydrolipoyllysine + Thiamin diphosphate (R07602, EC 1.2.4.4). Catalysed by 2-oxoisovalerate dehydrogenase E1 component subunit alpha: pdhA; 2-oxoisovalerate dehydrogenase E1 component subunit beta: K4G22_15460, K4G22_30740, K4G22_31420.
* Links Thiamin diphosphate + (S)-3-Methyl-2-oxopentanoic acid and 2-Methyl-1-hydroxybutyl-ThPP. (S)-3-Methyl-2-oxopentanoic acid + Thiamin diphosphate <=> 2-Methyl-1-hydroxybutyl-ThPP + CO2 (R07603, EC 1.2.4.4). Catalysed by 2-oxoisovalerate dehydrogenase E1 component subunit alpha: pdhA; 2-oxoisovalerate dehydrogenase E1 component subunit beta: K4G22_15460, K4G22_30740, K4G22_31420.
* Links 2-Methyl-1-hydroxybutyl-ThPP + Enzyme N6-(lipoyl)lysine and Thiamin diphosphate + [Dihydrolipoyllysine-residue (2-methylpropanoyl)transferase] S-(2-methylbutanoyl)dihydrolipoyllysine. 2-Methyl-1-hydroxybutyl-ThPP + Enzyme N6-(lipoyl)lysine <=> [Dihydrolipoyllysine-residue (2-methylpropanoyl)transferase] S-(2-methylbutanoyl)dihydrolipoyllysine + Thiamin diphosphate (R07604, EC 1.2.4.4). Catalysed by 2-oxoisovalerate dehydrogenase E1 component subunit alpha: pdhA; 2-oxoisovalerate dehydrogenase E1 component subunit beta: K4G22_15460, K4G22_30740, K4G22_31420.
* [Dihydrolipoyllysine-residue succinyltransferase] S-succinyldihydrolipoyllysine => Succinyl-CoA + Enzyme N6-(dihydrolipoyl)lysine. Succinyl-CoA + Enzyme N6-(dihydrolipoyl)lysine <=> CoA + [Dihydrolipoyllysine-residue succinyltransferase] S-succinyldihydrolipoyllysine (R02570, EC 2.3.1.61). Catalysed by multifunctional 2-oxoglutarate metabolism enzyme: K4G22_08275.

[Modules complete in this genome]
* Glycine cleavage system (M00621)
* Pyruvate oxidation, pyruvate => acetyl-CoA (M00307)
* Lipoic acid biosynthesis, plants and bacteria, octanoyl-ACP => dihydrolipoyl-E2/H (M00881)
